Clusters of the STRING functional association network
Organism: Actinomadura madurae
Each line gives the genes, then the name.

mltG (UPF0755 protein); SFQ15815.1 (Putative holliday junction resolvase); alaS-2 (alanyl-tRNA synthetase); SFQ15866.1 (Hypothetical protein); SFQ15891.1 (Protein of unknown function) -> Mixed, incl. YqgF/RNase H-like domain, and alanyl-tRNA aminoacylation
SFN30235.1 (SDR family mycofactocin-dependent oxidoreductase); SFN04495.1 (Hypothetical protein); SFN49501.1 (NADP-dependent 3-hydroxy acid dehydrogenase YdfG); SFN58173.1 (Hypothetical protein); SFN78461.1 (NAD(P)-dependent dehydrogenase, short-chain alcohol dehydrogenase fami); SFO11922.1 (NAD(P)-dependent dehydrogenase, short-chain alcohol dehydrogenase fami); SFO16520.1 (NAD(P)-dependent dehydrogenase, short-chain alcohol dehydrogenase fami); SFO24173.1 (Short-chain dehydrogenase); SFO37392.1 (NADP-dependent 3-hydroxy acid dehydrogenase YdfG); SFO48184.1 (Short-chain dehydrogenase); SFO55653.1 (Short-chain dehydrogenase); SFO57943.1 (3-oxoacyl-[acyl-carrier protein] reductase); SFO93635.1 (NAD(P)-dependent dehydrogenase, short-chain alcohol dehydrogenase fami); SFP04833.1 (Meso-butanediol dehydrogenase / (S,S)-butanediol dehydrogenase / diace); SFP05195.1 (3alpha(or 20beta)-hydroxysteroid dehydrogenase); SFP05497.1 (NAD(P)-dependent dehydrogenase, short-chain alcohol dehydrogenase fami); SFP21171.1 (NAD(P)-dependent dehydrogenase, short-chain alcohol dehydrogenase fami); SFP21197.1 (NAD(P)-dependent dehydrogenase, short-chain alcohol dehydrogenase fami); SFP22685.1 (Nicotinamidase-related amidase); SFP19058.1 (3-oxoacyl-[acyl-carrier protein] reductase); SFP30332.1 (NAD(P)-dependent dehydrogenase, short-chain alcohol dehydrogenase fami); SFP44395.1 (NADP-dependent 3-hydroxy acid dehydrogenase YdfG); SFP61163.1 (NADP-dependent 3-hydroxy acid dehydrogenase YdfG); SFP61197.1 (NAD(P)-dependent dehydrogenase, short-chain alcohol dehydrogenase fami); SFP86089.1 (Gluconate 5-dehydrogenase); SFQ12844.1 (NADP-dependent 3-hydroxy acid dehydrogenase YdfG); SFQ24843.1 (Short-chain dehydrogenase); SFQ25168.1 (Short-chain dehydrogenase); SFQ28933.1 (NAD(P)-dependent dehydrogenase, short-chain alcohol dehydrogenase fami); SFQ38329.1 (Nicotinamidase-related amidase); SFQ47401.1 (NAD(P)-dependent dehydrogenase, short-chain alcohol dehydrogenase fami) -> Short-chain dehydrogenase/reductase SDR
SFN13989.1 (Hypothetical protein); SFN14013.1 (RNA polymerase sigma-70 factor, sigma-E family); SFN14035.1 (Histidine triad (HIT) family protein); SFN14058.1 (Phosphate starvation-inducible protein PhoH); ybeY (Probable rRNA maturation factor); SFN14107.1 (Hemolysin, contains CBS domains); SFN27218.1 (Hypothetical protein); SFN27251.1 (Hemolysin, contains CBS domains); SFN27281.1 (Hemolysin, contains CBS domains); SFN27336.1 (Hypothetical protein); SFP02968.1 (Hemolysin, contains CBS domains); SFP02998.1 (Hemolysin, contains CBS domains); SFP03026.1 (Cation diffusion facilitator family transporter); SFP03054.1 (Hypothetical protein); SFP59915.1 (Uncharacterized membrane protein YkoI) -> Mixed, incl. CNNM, transmembrane domain, and PhoH-like protein
SFP02968.1 (Hemolysin, contains CBS domains); SFP02998.1 (Hemolysin, contains CBS domains); SFP03026.1 (Cation diffusion facilitator family transporter); SFP03054.1 (Hypothetical protein); SFP59915.1 (Uncharacterized membrane protein YkoI) -> Ion transporter-like, CBS domain, and Cation efflux protein, cytoplasmic domain
SFN30235.1 (SDR family mycofactocin-dependent oxidoreductase); SFN04495.1 (Hypothetical protein); SFN49501.1 (NADP-dependent 3-hydroxy acid dehydrogenase YdfG); SFN78461.1 (NAD(P)-dependent dehydrogenase, short-chain alcohol dehydrogenase fami); SFO24173.1 (Short-chain dehydrogenase); SFO37392.1 (NADP-dependent 3-hydroxy acid dehydrogenase YdfG); SFO48184.1 (Short-chain dehydrogenase); SFO55653.1 (Short-chain dehydrogenase); SFO57943.1 (3-oxoacyl-[acyl-carrier protein] reductase); SFO93635.1 (NAD(P)-dependent dehydrogenase, short-chain alcohol dehydrogenase fami); SFP04833.1 (Meso-butanediol dehydrogenase / (S,S)-butanediol dehydrogenase / diace); SFP05195.1 (3alpha(or 20beta)-hydroxysteroid dehydrogenase); SFP05497.1 (NAD(P)-dependent dehydrogenase, short-chain alcohol dehydrogenase fami); SFP21171.1 (NAD(P)-dependent dehydrogenase, short-chain alcohol dehydrogenase fami); SFP21197.1 (NAD(P)-dependent dehydrogenase, short-chain alcohol dehydrogenase fami); SFP22685.1 (Nicotinamidase-related amidase); SFP44395.1 (NADP-dependent 3-hydroxy acid dehydrogenase YdfG); SFP61163.1 (NADP-dependent 3-hydroxy acid dehydrogenase YdfG); SFP61197.1 (NAD(P)-dependent dehydrogenase, short-chain alcohol dehydrogenase fami); SFQ24843.1 (Short-chain dehydrogenase); SFQ25168.1 (Short-chain dehydrogenase); SFQ28933.1 (NAD(P)-dependent dehydrogenase, short-chain alcohol dehydrogenase fami); SFQ38329.1 (Nicotinamidase-related amidase); SFQ47401.1 (NAD(P)-dependent dehydrogenase, short-chain alcohol dehydrogenase fami) -> KR domain, and Nitrogen utilization
SFN13989.1 (Hypothetical protein); SFN14013.1 (RNA polymerase sigma-70 factor, sigma-E family); SFN14035.1 (Histidine triad (HIT) family protein); SFN14058.1 (Phosphate starvation-inducible protein PhoH); ybeY (Probable rRNA maturation factor); SFN14107.1 (Hemolysin, contains CBS domains) -> Mixed, incl. PhoH-like protein, and Transporter associated domain
SFN30235.1 (SDR family mycofactocin-dependent oxidoreductase); SFN04495.1 (Hypothetical protein); SFN78461.1 (NAD(P)-dependent dehydrogenase, short-chain alcohol dehydrogenase fami); SFO24173.1 (Short-chain dehydrogenase); SFO48184.1 (Short-chain dehydrogenase); SFP04833.1 (Meso-butanediol dehydrogenase / (S,S)-butanediol dehydrogenase / diace); SFP05195.1 (3alpha(or 20beta)-hydroxysteroid dehydrogenase); SFP21171.1 (NAD(P)-dependent dehydrogenase, short-chain alcohol dehydrogenase fami); SFP21197.1 (NAD(P)-dependent dehydrogenase, short-chain alcohol dehydrogenase fami); SFP22685.1 (Nicotinamidase-related amidase); SFP44395.1 (NADP-dependent 3-hydroxy acid dehydrogenase YdfG); SFQ24843.1 (Short-chain dehydrogenase); SFQ28933.1 (NAD(P)-dependent dehydrogenase, short-chain alcohol dehydrogenase fami); SFQ38329.1 (Nicotinamidase-related amidase) -> Nitrogen utilization, and KR domain
SFN92639.1 (Hypothetical protein); SFN92673.1 (XTP/dITP diphosphohydrolase); SFN92734.1 (NADPH:quinone reductase); SFN92768.1 (Hypothetical protein); SFN92801.1 (Tetratricopeptide repeat-containing protein) -> Mixed, incl. dGTP catabolic process, and Trigger factor/SurA domain superfamily
SFN30235.1 (SDR family mycofactocin-dependent oxidoreductase); SFN04495.1 (Hypothetical protein); SFO48184.1 (Short-chain dehydrogenase); SFP04833.1 (Meso-butanediol dehydrogenase / (S,S)-butanediol dehydrogenase / diace); SFP21171.1 (NAD(P)-dependent dehydrogenase, short-chain alcohol dehydrogenase fami); SFP21197.1 (NAD(P)-dependent dehydrogenase, short-chain alcohol dehydrogenase fami); SFP44395.1 (NADP-dependent 3-hydroxy acid dehydrogenase YdfG); SFQ28933.1 (NAD(P)-dependent dehydrogenase, short-chain alcohol dehydrogenase fami) -> KR domain
ddl (D-alanine--D-alanine ligase); SFN07622.1 (Cell elongation-specific peptidoglycan D,D-transpeptidase); SFN07847.1 (DivIVA domain-containing protein); SFN12227.1 (Protein of unknown function); SFN18736.1 (Lipoprotein-anchoring transpeptidase ErfK/SrfK); SFN19233.1 (Cell division protein FtsI/penicillin-binding protein 2); mraZ (MraZ protein); rsmH (16S rRNA (cytosine1402-N4)-methyltransferase); SFN22725.1 (Hypothetical protein); SFN22746.1 (Peptidoglycan synthetase FtsI); murE (UDP-N-acetylmuramoylalanyl-D-glutamate--2, 6-diaminopimelate ligase); murF (UDP-N-acetylmuramoyl-tripeptide--D-alanyl-D- alanine ligase); mraY (Phospho-N-acetylmuramoyl-pentapeptide- transferase); murD (UDP-N-acetylmuramoylalanine--D-glutamate ligase); SFN22847.1 (Cell division-specific peptidoglycan biosynthesis regulator FtsW); murG (UDP-N-acetylglucosamine-N- acetylmuramylpentapeptide N-acetylglucosami); murC (UDP-N-acetylmuramate--L-alanine ligase); ftsQ (Cell division protein FtsQ); ftsZ (Cell division protein FtsZ); SFN22950.1 (Conserved hypothetical protein); SFN22969.1 (Hypothetical protein); sepF (Cell division inhibitor SepF); SFN23032.1 (DivIVA domain-containing protein); SFN67507.1 (Rod shape-determining protein MreB); SFN77945.1 (D-alanyl-D-alanine carboxypeptidase (penicillin-binding protein 5/6)); SFN85035.1 (Membrane carboxypeptidase (penicillin-binding protein)); SFN89539.1 (D-alanyl-D-alanine carboxypeptidase); SFN90986.1 (Penicillin-binding Protein dimerisation domain-containing protein); SFN92703.1 (Membrane carboxypeptidase (penicillin-binding protein)); SFO13860.1 (D-alanyl-D-alanine carboxypeptidase / D-alanyl-D-alanine-endopeptidase); murB (UDP-N-acetylmuramate dehydrogenase); SFO43682.1 (Lipoprotein-anchoring transpeptidase ErfK/SrfK); SFO77682.1 (MreB/Mbl protein); SFO94323.1 (Rod shape-determining protein MreB); SFO94353.1 (Rod shape-determining protein MreC); SFO94383.1 (Rod shape-determining protein MreD); SFO94418.1 (Penicillin-binding protein 2); rodA (Rod shape determining protein RodA); murA (UDP-N-acetylglucosamine 1-carboxyvinyltransferase); SFP24246.1 (Membrane carboxypeptidase (penicillin-binding protein)); SFP58767.1 (D-alanyl-D-alanine carboxypeptidase); SFP55590.1 (Serine/threonine protein kinase); SFP66378.1 (Hypothetical protein); SFP77788.1 (Alanine racemase); SFP86346.1 (D-alanyl-D-alanine carboxypeptidase / D-alanyl-D-alanine-endopeptidase); SFP96534.1 (Muramoyltetrapeptide carboxypeptidase); SFP97548.1 (Lipoprotein-anchoring transpeptidase ErfK/SrfK); SFQ04607.1 (Membrane carboxypeptidase (penicillin-binding protein)); SFQ18540.1 (UDP-N-acetylglucosamine 1-carboxyvinyltransferase); SFQ25510.1 (Putative peptidoglycan binding domain-containing protein); SFQ36315.1 (D-alanyl-D-alanine carboxypeptidase); SFQ43923.1 (Membrane carboxypeptidase (penicillin-binding protein)); ddl-2 (D-alanine--D-alanine ligase); SFQ43904.1 (Membrane carboxypeptidase (penicillin-binding protein)) -> Peptidoglycan biosynthesis, and Reproduction
ddl (D-alanine--D-alanine ligase); SFN12227.1 (Protein of unknown function); mraZ (MraZ protein); rsmH (16S rRNA (cytosine1402-N4)-methyltransferase); SFN22725.1 (Hypothetical protein); SFN22746.1 (Peptidoglycan synthetase FtsI); murE (UDP-N-acetylmuramoylalanyl-D-glutamate--2, 6-diaminopimelate ligase); murF (UDP-N-acetylmuramoyl-tripeptide--D-alanyl-D- alanine ligase); mraY (Phospho-N-acetylmuramoyl-pentapeptide- transferase); murD (UDP-N-acetylmuramoylalanine--D-glutamate ligase); SFN22847.1 (Cell division-specific peptidoglycan biosynthesis regulator FtsW); murG (UDP-N-acetylglucosamine-N- acetylmuramylpentapeptide N-acetylglucosami); murC (UDP-N-acetylmuramate--L-alanine ligase); ftsQ (Cell division protein FtsQ); ftsZ (Cell division protein FtsZ); SFN22950.1 (Conserved hypothetical protein); SFN22969.1 (Hypothetical protein); sepF (Cell division inhibitor SepF); SFN67507.1 (Rod shape-determining protein MreB); murB (UDP-N-acetylmuramate dehydrogenase); SFO77682.1 (MreB/Mbl protein); SFO94323.1 (Rod shape-determining protein MreB); SFO94353.1 (Rod shape-determining protein MreC); SFO94383.1 (Rod shape-determining protein MreD); SFO94418.1 (Penicillin-binding protein 2); rodA (Rod shape determining protein RodA); murA (UDP-N-acetylglucosamine 1-carboxyvinyltransferase); SFP77788.1 (Alanine racemase); SFQ18540.1 (UDP-N-acetylglucosamine 1-carboxyvinyltransferase); ddl-2 (D-alanine--D-alanine ligase) -> Cell shape, and Reproduction
ddl (D-alanine--D-alanine ligase); SFN22746.1 (Peptidoglycan synthetase FtsI); murE (UDP-N-acetylmuramoylalanyl-D-glutamate--2, 6-diaminopimelate ligase); murF (UDP-N-acetylmuramoyl-tripeptide--D-alanyl-D- alanine ligase); mraY (Phospho-N-acetylmuramoyl-pentapeptide- transferase); murD (UDP-N-acetylmuramoylalanine--D-glutamate ligase); SFN22847.1 (Cell division-specific peptidoglycan biosynthesis regulator FtsW); murG (UDP-N-acetylglucosamine-N- acetylmuramylpentapeptide N-acetylglucosami); murC (UDP-N-acetylmuramate--L-alanine ligase); ftsQ (Cell division protein FtsQ); ftsZ (Cell division protein FtsZ); SFN22950.1 (Conserved hypothetical protein); SFN22969.1 (Hypothetical protein); sepF (Cell division inhibitor SepF); murB (UDP-N-acetylmuramate dehydrogenase); murA (UDP-N-acetylglucosamine 1-carboxyvinyltransferase); SFP77788.1 (Alanine racemase); SFQ18540.1 (UDP-N-acetylglucosamine 1-carboxyvinyltransferase); ddl-2 (D-alanine--D-alanine ligase) -> Cell shape, and Cytokinetic process
ddl (D-alanine--D-alanine ligase); SFN22746.1 (Peptidoglycan synthetase FtsI); murE (UDP-N-acetylmuramoylalanyl-D-glutamate--2, 6-diaminopimelate ligase); murF (UDP-N-acetylmuramoyl-tripeptide--D-alanyl-D- alanine ligase); mraY (Phospho-N-acetylmuramoyl-pentapeptide- transferase); murD (UDP-N-acetylmuramoylalanine--D-glutamate ligase); SFN22847.1 (Cell division-specific peptidoglycan biosynthesis regulator FtsW); murG (UDP-N-acetylglucosamine-N- acetylmuramylpentapeptide N-acetylglucosami); murC (UDP-N-acetylmuramate--L-alanine ligase); ftsQ (Cell division protein FtsQ); SFP77788.1 (Alanine racemase); ddl-2 (D-alanine--D-alanine ligase) -> Cell shape, and Cell division site
murE (UDP-N-acetylmuramoylalanyl-D-glutamate--2, 6-diaminopimelate ligase); murF (UDP-N-acetylmuramoyl-tripeptide--D-alanyl-D- alanine ligase); mraY (Phospho-N-acetylmuramoyl-pentapeptide- transferase); murD (UDP-N-acetylmuramoylalanine--D-glutamate ligase); murG (UDP-N-acetylglucosamine-N- acetylmuramylpentapeptide N-acetylglucosami); murC (UDP-N-acetylmuramate--L-alanine ligase) -> Mur ligase family, catalytic domain, and Lipid glycosylation
SFO77682.1 (MreB/Mbl protein); SFO94353.1 (Rod shape-determining protein MreC); SFO94383.1 (Rod shape-determining protein MreD); SFO94418.1 (Penicillin-binding protein 2); rodA (Rod shape determining protein RodA) -> Mixed, incl. MreB/Mbl protein, and Cell cycle, FtsW / RodA / SpoVE, conserved site
SFN07622.1 (Cell elongation-specific peptidoglycan D,D-transpeptidase); SFN07847.1 (DivIVA domain-containing protein); SFN19233.1 (Cell division protein FtsI/penicillin-binding protein 2); SFN23032.1 (DivIVA domain-containing protein); SFN77945.1 (D-alanyl-D-alanine carboxypeptidase (penicillin-binding protein 5/6)); SFN85035.1 (Membrane carboxypeptidase (penicillin-binding protein)); SFN89539.1 (D-alanyl-D-alanine carboxypeptidase); SFN90986.1 (Penicillin-binding Protein dimerisation domain-containing protein); SFN92703.1 (Membrane carboxypeptidase (penicillin-binding protein)); SFO13860.1 (D-alanyl-D-alanine carboxypeptidase / D-alanyl-D-alanine-endopeptidase); SFO43682.1 (Lipoprotein-anchoring transpeptidase ErfK/SrfK); SFP24246.1 (Membrane carboxypeptidase (penicillin-binding protein)); SFP58767.1 (D-alanyl-D-alanine carboxypeptidase); SFP55590.1 (Serine/threonine protein kinase); SFP66378.1 (Hypothetical protein); SFP86346.1 (D-alanyl-D-alanine carboxypeptidase / D-alanyl-D-alanine-endopeptidase); SFP96534.1 (Muramoyltetrapeptide carboxypeptidase); SFP97548.1 (Lipoprotein-anchoring transpeptidase ErfK/SrfK); SFQ04607.1 (Membrane carboxypeptidase (penicillin-binding protein)); SFQ25510.1 (Putative peptidoglycan binding domain-containing protein); SFQ36315.1 (D-alanyl-D-alanine carboxypeptidase); SFQ43923.1 (Membrane carboxypeptidase (penicillin-binding protein)); SFQ43904.1 (Membrane carboxypeptidase (penicillin-binding protein)) -> Carboxypeptidase, and NTF2-like N-terminal transpeptidase
SFN07622.1 (Cell elongation-specific peptidoglycan D,D-transpeptidase); SFN07847.1 (DivIVA domain-containing protein); SFN19233.1 (Cell division protein FtsI/penicillin-binding protein 2); SFN23032.1 (DivIVA domain-containing protein); SFN85035.1 (Membrane carboxypeptidase (penicillin-binding protein)); SFN90986.1 (Penicillin-binding Protein dimerisation domain-containing protein); SFN92703.1 (Membrane carboxypeptidase (penicillin-binding protein)); SFP24246.1 (Membrane carboxypeptidase (penicillin-binding protein)); SFP55590.1 (Serine/threonine protein kinase); SFP66378.1 (Hypothetical protein); SFP97548.1 (Lipoprotein-anchoring transpeptidase ErfK/SrfK); SFQ04607.1 (Membrane carboxypeptidase (penicillin-binding protein)); SFQ25510.1 (Putative peptidoglycan binding domain-containing protein); SFQ43923.1 (Membrane carboxypeptidase (penicillin-binding protein)); SFQ43904.1 (Membrane carboxypeptidase (penicillin-binding protein)) -> Penicillin-binding protein, transpeptidase, and DivIVA domain
SFN07622.1 (Cell elongation-specific peptidoglycan D,D-transpeptidase); SFN19233.1 (Cell division protein FtsI/penicillin-binding protein 2); SFN23032.1 (DivIVA domain-containing protein); SFN85035.1 (Membrane carboxypeptidase (penicillin-binding protein)); SFN90986.1 (Penicillin-binding Protein dimerisation domain-containing protein); SFN92703.1 (Membrane carboxypeptidase (penicillin-binding protein)); SFP55590.1 (Serine/threonine protein kinase); SFQ04607.1 (Membrane carboxypeptidase (penicillin-binding protein)); SFQ43923.1 (Membrane carboxypeptidase (penicillin-binding protein)); SFQ43904.1 (Membrane carboxypeptidase (penicillin-binding protein)) -> Penicillin-binding protein, transpeptidase
SFN07622.1 (Cell elongation-specific peptidoglycan D,D-transpeptidase); SFN19233.1 (Cell division protein FtsI/penicillin-binding protein 2); SFP55590.1 (Serine/threonine protein kinase); SFQ04607.1 (Membrane carboxypeptidase (penicillin-binding protein)); SFQ43923.1 (Membrane carboxypeptidase (penicillin-binding protein)) -> Penicillin-binding protein, transpeptidase
SFN77945.1 (D-alanyl-D-alanine carboxypeptidase (penicillin-binding protein 5/6)); SFN89539.1 (D-alanyl-D-alanine carboxypeptidase); SFO13860.1 (D-alanyl-D-alanine carboxypeptidase / D-alanyl-D-alanine-endopeptidase); SFP58767.1 (D-alanyl-D-alanine carboxypeptidase); SFP86346.1 (D-alanyl-D-alanine carboxypeptidase / D-alanyl-D-alanine-endopeptidase); SFP96534.1 (Muramoyltetrapeptide carboxypeptidase); SFQ36315.1 (D-alanyl-D-alanine carboxypeptidase) -> Serine-type exopeptidase activity, and Peptidase M15B
SFN18860.1 (NlpC/P60 family protein); SFN67682.1 (Cell wall-associated hydrolase, NlpC family); ftsE (Cell division ATP-binding protein FtsE); SFN85818.1 (Cell division transport system permease protein); SFN85856.1 (Carboxyl-terminal processing protease); SFN85935.1 (Cell division protein FtsI/penicillin-binding protein 2); SFN95275.1 (Cell wall-associated hydrolase, NlpC family); SFN96348.1 (NlpC/P60 family protein); SFO13907.1 (Cell wall-associated hydrolase, NlpC family); SFO34402.1 (Cell wall-associated hydrolase, NlpC family) -> NlpC/P60 family, and PDZ domain 6
SFN18860.1 (NlpC/P60 family protein); ftsE (Cell division ATP-binding protein FtsE); SFN85818.1 (Cell division transport system permease protein); SFN85856.1 (Carboxyl-terminal processing protease); SFN85935.1 (Cell division protein FtsI/penicillin-binding protein 2) -> Mixed, incl. PDZ domain 6, and Cell division protein FtsX
SFO31846.1 (Hypothetical protein); SFO31873.1 (UDP-N-acetylmuramyl tripeptide synthase); SFO31902.1 (HNH endonuclease); SFO48620.1 (Cyanophycin synthetase); SFO48639.1 (Cyanophycinase); SFO48656.1 (Regulatory protein, tetR family) -> Mixed, incl. Mur ligase, central, and QsdR, TetR regulatory C-terminal domain
SFN78461.1 (NAD(P)-dependent dehydrogenase, short-chain alcohol dehydrogenase fami); SFO24173.1 (Short-chain dehydrogenase); SFP05195.1 (3alpha(or 20beta)-hydroxysteroid dehydrogenase); SFP22685.1 (Nicotinamidase-related amidase); SFQ24843.1 (Short-chain dehydrogenase); SFQ38329.1 (Nicotinamidase-related amidase) -> Mixed, incl. Nitrogen utilization, and Serine aminopeptidase, S33
SFN32294.1 (CubicO group peptidase, beta-lactamase class C family); SFN32321.1 (Hypothetical protein); SFN12585.1 (beta-N-acetylhexosaminidase); SFN20346.1 (L,D-transpeptidase catalytic domain); SFN47236.1 (Protein of unknown function); SFN58024.1 (N-acetylmuramoyl-L-alanine amidase); SFN85003.1 (beta-N-acetylhexosaminidase); SFN93000.1 (Protein of unknown function); SFO34130.1 (L,D-peptidoglycan transpeptidase YkuD, ErfK/YbiS/YcfS/YnhG family); SFO47085.1 (Beta-glucosidase); SFO63581.1 (Beta-lactamase); SFO77567.1 (CubicO group peptidase, beta-lactamase class C family); SFO79768.1 (Serine/threonine protein kinase); SFO72728.1 (beta-N-acetylhexosaminidase); SFP10072.1 (Hypothetical protein); SFP87688.1 (SpoIID/LytB domain protein); SFP91252.1 (N-acetylmuramoyl-L-alanine amidase); SFQ07718.1 (N-acetylmuramoyl-L-alanine amidase); SFQ05589.1 (N-acetylmuramoyl-L-alanine amidase); SFQ18045.1 (Hypothetical protein); SFQ41321.1 (NlpC/P60 family protein); SFQ44557.1 (Scramblase); SFQ44975.1 (D-alanyl-D-alanine carboxypeptidase); SFQ44571.1 (Uncharacterized protein YxjI) -> Mixed, incl. Peptidoglycan muralytic activity, and Glycoside hydrolase, family 3, N-terminal
SFN12585.1 (beta-N-acetylhexosaminidase); SFN47236.1 (Protein of unknown function); SFN85003.1 (beta-N-acetylhexosaminidase); SFO47085.1 (Beta-glucosidase); SFO63581.1 (Beta-lactamase); SFO79768.1 (Serine/threonine protein kinase); SFO72728.1 (beta-N-acetylhexosaminidase); SFQ07718.1 (N-acetylmuramoyl-L-alanine amidase); SFQ05589.1 (N-acetylmuramoyl-L-alanine amidase); SFQ41321.1 (NlpC/P60 family protein) -> Glycoside hydrolase, family 3, N-terminal, and Peptidoglycan muralytic activity
SFN12585.1 (beta-N-acetylhexosaminidase); SFN47236.1 (Protein of unknown function); SFN85003.1 (beta-N-acetylhexosaminidase); SFO72728.1 (beta-N-acetylhexosaminidase); SFQ41321.1 (NlpC/P60 family protein) -> Glycoside hydrolase, family 3, active site, and Domain of unknown function (DUF1906)
SFN20346.1 (L,D-transpeptidase catalytic domain); SFN58024.1 (N-acetylmuramoyl-L-alanine amidase); SFO34130.1 (L,D-peptidoglycan transpeptidase YkuD, ErfK/YbiS/YcfS/YnhG family); SFP87688.1 (SpoIID/LytB domain protein); SFP91252.1 (N-acetylmuramoyl-L-alanine amidase); SFQ18045.1 (Hypothetical protein); SFQ44557.1 (Scramblase); SFQ44571.1 (Uncharacterized protein YxjI) -> N-acetylmuramoyl-L-alanine amidase activity, and Scramblase
nfi (Endonuclease V); SFN10335.1 (CubicO group peptidase, beta-lactamase class C family); SFN13043.1 (Dipeptidyl aminopeptidase/acylaminoacyl peptidase); SFQ10233.1 (CubicO group peptidase, beta-lactamase class C family); SFQ10257.1 (Pyridoxamine 5'-phosphate oxidase) -> Glycerolipid catabolic process, and Endodeoxyribonuclease activity, producing 5-phosphomonoesters
SFN90923.1 (Beta-lactamase class A); SFN91020.1 (Beta-lactamase class A); SFN91053.1 (Magnesium transporter); SFN91086.1 (Transcriptional regulator, LacI family); SFN91119.1 (Major Facilitator Superfamily protein) -> Penicillin and cephalosporin biosynthesis, and CorA, cytoplasmic domain
SFN30678.1 (RNA polymerase sigma-70 factor, sigma-E family); SFN30702.1 (Hypothetical protein); SFN05485.1 (Ferric iron reductase protein FhuF, involved in iron transport); SFN27859.1 (Membrane proteinase PrsW, cleaves anti-sigma factor RsiW, M82 family); SFN27887.1 (Hypothetical protein); SFN27913.1 (Uncharacterized protein YjbI, contains pentapeptide repeats); SFN27944.1 (Hypothetical protein); SFN27970.1 (Release factor glutamine methyltransferase); SFN28000.1 (Hypothetical protein); SFN61040.1 (Streptogrisin D); SFN66382.1 (Serine/threonine protein kinase); SFN46175.1 (Hypothetical protein); SFN81106.1 (Hypothetical protein); SFN96872.1 (Outer membrane protein OmpA); SFN96909.1 (OmpA family protein); SFN96959.1 (Hypothetical protein); SFN80191.1 (DNA-binding beta-propeller fold protein YncE); SFO20156.1 (Outer membrane protein OmpA); rlpA (Rare lipoprotein A); SFO38935.1 (Immunity protein 49); SFO56858.1 (Alpha-lytic protease prodomain-containing protein); SFO55051.1 (Hypothetical protein); SFO90156.1 (Hypothetical protein); SFP20571.1 (Outer membrane protein OmpA); SFP90528.1 (OmpA family protein); SFQ07221.1 (Putative adhesin); SFQ03639.1 (Uncharacterized protein YjbI, contains pentapeptide repeats); SFQ12122.1 (LysM domain-containing protein); SFQ30031.1 (Putative adhesin) -> Mixed, incl. Porin activity, and Peptidase S1A, streptogrisin
SFN30678.1 (RNA polymerase sigma-70 factor, sigma-E family); SFN30702.1 (Hypothetical protein); SFN05485.1 (Ferric iron reductase protein FhuF, involved in iron transport); SFN61040.1 (Streptogrisin D); SFN66382.1 (Serine/threonine protein kinase); SFN46175.1 (Hypothetical protein); SFN81106.1 (Hypothetical protein); SFN96872.1 (Outer membrane protein OmpA); SFN96909.1 (OmpA family protein); SFN96959.1 (Hypothetical protein); SFN80191.1 (DNA-binding beta-propeller fold protein YncE); SFO20156.1 (Outer membrane protein OmpA); rlpA (Rare lipoprotein A); SFO38935.1 (Immunity protein 49); SFO56858.1 (Alpha-lytic protease prodomain-containing protein); SFO55051.1 (Hypothetical protein); SFO90156.1 (Hypothetical protein); SFP20571.1 (Outer membrane protein OmpA); SFP90528.1 (OmpA family protein); SFQ07221.1 (Putative adhesin); SFQ03639.1 (Uncharacterized protein YjbI, contains pentapeptide repeats); SFQ12122.1 (LysM domain-containing protein); SFQ30031.1 (Putative adhesin) -> Mixed, incl. Porin activity, and Peptidase S1A, streptogrisin
